A KEGG organism pathway
Organism: Arachis duranensis (Eukaryotes > Plants > Eudicots > Pea family)
Projected from a reference pathway through KEGG orthologs, so not all of it need apply to this organism.
Only part of this genome's gene assignments is listed here.

[Genes]
107493961: proteasome subunit alpha type-1-B [K02725; EC 3.4.25.1]
107495999: proteasome subunit alpha type-1-B [K02725; EC 3.4.25.1]
107458628: proteasome subunit alpha type-2-A [K02726; EC 3.4.25.1]
107471368: proteasome subunit alpha type-2-A [K02726; EC 3.4.25.1]
107462686: proteasome subunit alpha type-3 [K02727; EC 3.4.25.1]
107471875: proteasome subunit alpha type-3 [K02727; EC 3.4.25.1]
107461885: proteasome subunit alpha type-4 [K02728; EC 3.4.25.1]
107475379: proteasome subunit alpha type-4 [K02728; EC 3.4.25.1]
107485049: proteasome subunit alpha type-4-like [K02728; EC 3.4.25.1]
107485337: proteasome subunit alpha type-4 [K02728; EC 3.4.25.1]
127744179: proteasome subunit alpha type-4-like [K02728; EC 3.4.25.1]
107467447: proteasome subunit alpha type-5 [K02729; EC 3.4.25.1]
107466302: proteasome subunit alpha type-6 [K02730; EC 3.4.25.1]
107476446: proteasome subunit alpha type-7 [K02731; EC 3.4.25.1]
127743899: proteasome subunit alpha type-7 [K02731; EC 3.4.25.1]
107475554: proteasome subunit beta type-1 [K02732; EC 3.4.25.1]
107466962: proteasome subunit beta type-2-B [K02734; EC 3.4.25.1]
107479346: proteasome subunit beta type-2-B [K02734; EC 3.4.25.1]
107490791: proteasome subunit beta type-3-A [K02735; EC 3.4.25.1]
107465615: proteasome subunit beta type-4 [K02736; EC 3.4.25.1]
107489166: proteasome subunit beta type-4 isoform X1 [K02736; EC 3.4.25.1]
107492072: proteasome subunit beta type-4 [K02736; EC 3.4.25.1]
107463561: proteasome subunit beta type-5 [K02737; EC 3.4.25.1]
107470937: proteasome subunit beta type-6 [K02738; EC 3.4.25.1]
107490320: proteasome subunit beta type-7-B [K02739; EC 3.4.25.1]
107478090: 26S proteasome regulatory subunit N1 [K03028]
107481692: 26S proteasome regulatory subunit N12 [K03031]
107481433: 26S proteasome regulatory subunit N2 [K03032]
107460151: 26S proteasome regulatory subunit N3 [K03033]
107491135: 26S proteasome regulatory subunit N7 [K03037]
107469679: 26S proteasome regulatory subunit N8 [K03038]
107487148: 26S proteasome regulatory subunit N9 [K03039]
107473233: 26S proteasome regulatory subunit 7 [K03061]
107483620: 26S proteasome regulatory subunit T3 [K03063]
107460072: 26S proteasome regulatory subunit S10B homolog B [K03064]
107493114: 26S proteasome regulatory subunit 10B homolog A isoform X2 [K03064]
107459798: 26S proteasome regulatory subunit 6A homolog [K03065]
107479663: 26S proteasome regulatory subunit N13 [K06691]
107479263: 26S proteasome regulatory subunit N4 [K06693]
107496916: proteasome activator subunit 4 [K06699]
107463805: protein DSS1 HOMOLOG ON CHROMOSOME V [K10881]
107488445: proteasome maturation protein [K11599]

Name of this pathway: Proteasome - Arachis duranensis
KEGG pathway adu03050
Class: Genetic Information Processing > Folding, sorting and degradation
